Organism: Ananas comosus
Source: MapMan bin assignment (PLAZA 5.0)

Substrate-to-CDC48 bridging factor (2):
LOC109711489, LOC109725099

MapMan bin: Protein homeostasis > ubiquitin-proteasome system > membrane-associated protein degradation > inner nuclear membrane-associated protein degradation (INMAD)
Identifier: 19.2.4.5
Parent bin: Protein homeostasis > ubiquitin-proteasome system > membrane-associated protein degradation
Child terms with annotated genes: Protein homeostasis > ubiquitin-proteasome system > membrane-associated protein degradation > inner nuclear membrane-associated protein degradation (INMAD) > substrate-to-CDC48 bridging factor (PUX3/4/5) (2)
